L-proline degradation into L-glutamate in Haloarcula salinisoli

Class: Amino-acid degradation. Proteins placed by automatic annotation (unreviewed entries).

Sub-pathway: L-glutamate from L-proline
Step 1 of 2: proline dehydrogenase (EC 1.5.5.2). Genes: EGD98_07650 (A0A8J7YIX4)
  L-proline + a quinone = (S)-1-pyrroline-5-carboxylate + a quinol + H(+) [RHEA:23784]
